very long chain fatty acid biosynthesis I

Organism: Olea europaea var. sylvestris
Source: Oeuropaea_sylvestrisCyc enzyme list, placed on PMN pathways by enzyme name (computationally predicted pathway/genome database)

Identifier: PWY-5080
Synonyms: VLCFAs biosynthesis I; VLCFAs biosynthesis
Pathway class: Fatty Acid Biosynthesis
Evidence in the reference record: computational

Summary (from the reference record of this pathway):
A significant amount of the fatty acids synthesized in animals by the cytosolic enzyme complex fatty acid synthase (FAS) or taken up by the diet are further elongated into very long chain fatty acids (VLCFAs), which are at least 22 carbons in length. VLCFAs are also important in plants, where they are the main constituents of hydrophobic polymers (such as cuticular waxes, seed oils and membrane sphigolipids) that prevent dessication at the leaf surface and provide stability to pollen grains [PMID 15277688]. VLCFAs are synthesized in the endoplasmic reticulum by sequential addition of C2 moieties from malonyl-CoA to preformed C18 acyl groups derived from the de novo fatty acid biosynthesis pathway. Each elongation cycle is composed of 4 reactions, similar to that of de novo fatty acid biosynthesis, condensation of a long-chain acyl-CoA and malonyl-CoA to form a 3-oxoacyl-CoA, reduction to a 3-hydroxyacyl-CoA, dehydration to a trans-2,3-dehydroacyl-CoA, and a final reduction to yield a chain-elongated fatty acyl-CoA [PMID 16564093]. Unlike in de novo fatty acid biosynthesis, malonyl-CoA rather than a malonyl-[acp] is used in the condensing reaction. The elongation cycle is catalyzed by a membrane-bound enzyme complex, the elongase [PMID 10907783], which is composed of four enzymes, 3-ketoacyl-CoA synthase or condensing enzyme [PMID 11341960], 3-ketoacyl-CoA reductase, 3-hydroxyacyl-CoA dehydratase and enoyl-CoA reductase [PMID 15829606]. Substrate and tissue specificity of VLCFAs elongation is determined by the condensing enzyme, which catalyzes the rate-limiting reaction. Both saturated and unsaturated fatty acids are elongated via this pathway. Both NADPH and NADH were shown used as the effective reducing power in the two reduction steps, however in many reported cases NADPH is the 'preferred' reductant (reviewed in [PMID 8190743] and [PMID 16564093]).

Steps:
1. a very-long-chain 2,3,4-saturated fatty acyl CoA + malonyl-CoA => a very-long-chain 3-oxoacyl-CoA + CO2 + coenzyme A (EC 2.3.1.199; RXN-7697)
   enzyme: very-long-chain 3-ketoacyl-CoA synthase, encoded by Oeu022741.1, Oeu032620.1, Oeu032622.1, Oeu000957.1, Oeu056565.1, Oeu008440.1, Oeu056422.1, Oeu063757.1, Oeu033718.1, Oeu011517.1, Oeu032885.1, Oeu040678.1, Oeu045343.1, Oeu049938.1, Oeu062298.1, Oeu030074.1, Oeu029844.1, Oeu029997.1, Oeu030764.1, Oeu030771.1, Oeu007020.1, Oeu006407.1, Oeu050371.1, Oeu064220.1, Oeu027801.1, Oeu015597.1, Oeu003722.1, Oeu062962.1, Oeu025685.1, Oeu015833.1, Oeu043337.1, Oeu045192.1, Oeu063465.1, Oeu033542.1, Oeu007698.1, Oeu024037.1, Oeu003238.1, Oeu014302.1, Oeu007444.1, Oeu042591.1, Oeu059702.2, Oeu061447.1, Oeu037593.1
2. a very-long-chain 3-oxoacyl-CoA + NADPH + H+ => a very-long-chain (3R)-3-hydroxyacyl-CoA + NADP+ (EC 1.1.1.330; RXN-7698)
   enzyme: very-long-chain 3-oxoacyl-CoA reductase, encoded by Oeu040852.1, Oeu009995.1, Oeu024362.1, Oeu055016.1, Oeu041385.1, Oeu049217.1, Oeu048596.1, Oeu007745.1, Oeu049170.1, Oeu045387.4, Oeu045388.1, Oeu023446.1, Oeu023833.1, Oeu060048.1, Oeu001680.1, Oeu016793.1
3. a very-long-chain (3R)-3-hydroxyacyl-CoA => a very-long-chain (2E)-2-enoyl-CoA + H2O (EC 4.2.1.134; RXN-11750)
   enzyme: very-long-chain 3-hydroxyacyl-CoA dehydratase, encoded by Oeu055598.1, Oeu040291.1, Oeu003728.1
4. a very-long-chain (2E)-2-enoyl-CoA + NADPH + H+ => a very-long-chain 2,3,4-saturated fatty acyl CoA + NADP+ (EC 1.3.1.93; RXN-7711)
   enzyme: very-long-chain enoyl-CoA reductase, encoded by Oeu064390.1

Genes (63): Oeu022741.1, Oeu032620.1, Oeu032622.1, Oeu000957.1, Oeu056565.1, Oeu008440.1, Oeu056422.1, Oeu063757.1, Oeu033718.1, Oeu011517.1, Oeu032885.1, Oeu040678.1, Oeu045343.1, Oeu049938.1, Oeu062298.1, Oeu030074.1, Oeu029844.1, Oeu029997.1, Oeu030764.1, Oeu030771.1, Oeu007020.1, Oeu006407.1, Oeu050371.1, Oeu064220.1, Oeu027801.1, Oeu015597.1, Oeu003722.1, Oeu062962.1, Oeu025685.1, Oeu015833.1, Oeu043337.1, Oeu045192.1, Oeu063465.1, Oeu033542.1, Oeu007698.1, Oeu024037.1, Oeu003238.1, Oeu014302.1, Oeu007444.1, Oeu042591.1, Oeu059702.2, Oeu061447.1, Oeu037593.1, Oeu040852.1, Oeu009995.1, Oeu024362.1, Oeu055016.1, Oeu041385.1, Oeu049217.1, Oeu048596.1, Oeu007745.1, Oeu049170.1, Oeu045387.4, Oeu045388.1, Oeu023446.1, Oeu023833.1, Oeu060048.1, Oeu001680.1, Oeu016793.1, Oeu055598.1, Oeu040291.1, Oeu003728.1, Oeu064390.1
